RNA polymerase - Nostoc sphaeroides
KEGG pathway nsh03020
Organism: Nostoc sphaeroides (Prokaryotes > Bacteria > Cyanobacteriota > Nostoc)
Derived from the reference map by orthology, which does not show that the pathway is active here.
Class: Genetic Information Processing > Transcription

[Genes]
* GXM_02611: rpoB, DNA-directed RNA polymerase subunit beta [K03043; EC 2.7.7.6]
* GXM_02609: rpoC, DNA-directed RNA polymerase subunit beta' [K03046; EC 2.7.7.6]
* GXM_02610: rpoC, DNA-directed RNA polymerase subunit beta' [K03046; EC 2.7.7.6]
* GXM_04787: rpoA, DNA-directed RNA polymerase subunit alpha [K03040; EC 2.7.7.6]
* GXM_04704: rpoA, DNA-directed RNA polymerase subunit alpha [K03040; EC 2.7.7.6]
* GXM_00132: rpoZ, DNA-directed RNA polymerase subunit omega [K03060; EC 2.7.7.6]
